Cell cycle organisation > organelle division > mitochondrion and peroxisome division > peroxisomal fission factor (PEX11)
Secale cereale, MapMan bin assignment (PLAZA 5.0)

Identifier: 13.6.2.5
Parent bin: Cell cycle organisation > organelle division > mitochondrion and peroxisome division

Genes assigned to this bin (5):
- GWHGASIY009854
- GWHGASIY022737
- GWHGASIY030120
- GWHGASIY038838
- GWHGASIY009828
